L-kynurenine degradation in Aestuariispira insulae

Class: Amino-acid degradation. Proteins placed by automatic annotation (unreviewed entries).

Sub-pathway: L-alanine and anthranilate from L-kynurenine
Step 1 of 1: kynureninase (EC 3.7.1.3). Genes: kynU (DFP90_10527, A0A3D9HL79)
  L-kynurenine + H2O = anthranilate + L-alanine + H(+) [RHEA:16813]
  3-hydroxy-L-kynurenine + H2O = 3-hydroxyanthranilate + L-alanine + H(+) [RHEA:25143]
